A KEGG organism pathway
Organism: Equus caballus (horse) (Eukaryotes > Animals > Mammals > Perissodactyla)
Projected from a reference pathway through KEGG orthologs, so not all of it need apply to this organism.

## Interactions and regulation (reference wiring, genes placed by orthology)
* EGFR activates SHC1.
* SHC1 activates SOS1/SOS2.
* SOS1/SOS2 activates KRAS/100051785 [KRAS].
* KRAS/100051785 [KRAS] activates BRAF.
* BRAF binds YWHAZ/YWHAB/YWHAQ.
* BRAF phosphorylates MAP2K1.
* MAP2K1 phosphorylates MAPK1/MAPK3.
* MAPK1/MAPK3 inhibits CIC, TLE3 group (TLE3, TLE2, TLE6, TLE4, TLE7, 100061341 [GRO]) and ETV6/ETV7 by phosphorylation.
* MAPK1/MAPK3 phosphorylates ETS1.
* ETS1 induces expression of PROX1.
* TLE3 group represses expression of NR2E1.
* CIC represses expression of NR2E1.
* ETV6/ETV7 represses expression of PROX1.
* RASA1 inhibits KRAS/100051785 [KRAS].
* ROS1 activates GRB2 and PTPN11/100146191 [PTPN11].
* GRB2 activates SOS1/SOS2.
* PTPN11/100146191 [PTPN11] activates GRB2.
* SPRY2 inhibits GRB2.
* SPRY2 activates RASA3.
* RASA3 inhibits KRAS/100051785 [KRAS].
* PPP2CB dephosphorylates KSR2 and BRAF.
* KSR2 binds YWHAZ/YWHAB/YWHAQ.
* CNKSR2 activates BRAF.
* CNKSR2 binds SAMD12/SAMD10.
* IPO7 activates MAPK1/MAPK3.
* XPO1 inhibits ETV6/ETV7.
* SIAH1 binds TBL1X/TBL1XR1.
* SIAH1 activates UBE2D1 group (UBE2D1, UBE2D4, UBE2D2, UBE2D3, 111771588 [UBE2D]).
* FRK phosphorylates DOK2.
* SRC phosphorylates DOK2.
* TEC phosphorylates DOK2.
* RREB1 inhibits JUN.
* JUN induces expression of BMP4, PFN4 group (PFN4, PFN1, PFN3, PFN2, 102148861 [PFN]) and DUSP10.
* DUSP10 inhibits MAPK8/MAPK10/MAPK9 by dephosphorylation.
* MAPK8/MAPK10/MAPK9 phosphorylates JUN.
* MAPK8/MAPK10/MAPK9 inhibits ETV6/ETV7 by phosphorylation.
* ETV6/ETV7 represses expression of BMP4, PFN4 group and DUSP10.
* RAC1 activates TNIK and MAP3K9.
* TNIK phosphorylates MAP3K9 and MAP3K7.
* TNIK binds TRAF6.
* TRAF6 binds MAP3K7.
* MAP3K7 phosphorylates MAP2K7 and MAP2K4.
* MAP2K4 phosphorylates MAPK8/MAPK10/MAPK9.
* MAP2K7 phosphorylates MAPK8/MAPK10/MAPK9.
* MAP3K9 phosphorylates MAP2K7.
* PPM1B inhibits MAP3K9 and MAP3K7 by dephosphorylation.
* STRN3/STRN/STRN4 binds MAPK8/MAPK10/MAPK9, MAP2K7 and JUN.
* CYLD activates TRAF6.
* TAB2 binds TRAF6 and MAP3K7.
* MAP3K4 phosphorylates MAP2K3.
* MAP2K3 phosphorylates MAPK12 group (MAPK12, MAPK11, MAPK14, MAPK13).
* MAPK12 group phosphorylates ATF2 and MEF2A.
* MAPK12 group indirectly induces expression of TBX2.
* ATF2 induces expression of DUOX1/DUOX2.
* MEF2A induces expression of SOD2.
* MAP3K5 phosphorylates MAP2K3.
* MAP3K7 phosphorylates MAP2K3.
* MAP3K9 phosphorylates MAP2K3.
* BMP4 activates BMPR1B.
* BMPR1B acts indirectly on MAPK12 group.

## Genes
* ETS1 (100064559): protein C-ets-1 isoform X2 [K02678]
* SOS1 (100053889): son of sevenless homolog 1 isoform X1 [K03099]
* SOS2 (100066282): son of sevenless homolog 2 isoform X1 [K03099]
* TRAF6 (100052296): TNF receptor-associated factor 6 [K03175; EC 2.3.2.27]
* ETV6 (100063341): transcription factor ETV6 isoform X1 [K03211]
* ETV7 (100063827): transcription factor ETV7 isoform X1 [K03211]
* RASA1 (100073242): ras GTPase-activating protein 1 [K04352]
* EGFR (100067755): epidermal growth factor receptor isoform X1 [K04361; EC 2.7.10.1]
* GRB2 (100051866): growth factor receptor-bound protein 2 [K04364]
* BRAF (100065760): serine/threonine-protein kinase B-raf isoform X2 [K04365; EC 2.7.11.1]
* MAP2K1 (100065996): dual specificity mitogen-activated protein kinase kinase 1 isoform X2 [K04368; EC 2.7.12.2]
* MAPK1 (100057701): mitogen-activated protein kinase 1 isoform X2 [K04371; EC 2.7.11.24]
* MAPK3 (100066173): mitogen-activated protein kinase 3 [K04371; EC 2.7.11.24]
* PPP2CB (100062224): serine/threonine-protein phosphatase 2A catalytic subunit beta isoform [K04382; EC 3.1.3.16]
* RAC1 (100061732): ras-related C3 botulinum toxin substrate 1 isoform X1 [K04392]
* TAB2 (100060433): TGF-beta-activated kinase 1 and MAP3K7-binding protein 2 isoform X1 [K04404]
* MAP3K9 (100054289): mitogen-activated protein kinase kinase kinase 9 isoform X1 [K04417; EC 2.7.11.25]
* MAP3K5 (100073186): mitogen-activated protein kinase kinase kinase 5 isoform X1 [K04426; EC 2.7.11.25]
* MAP3K7 (100065841): mitogen-activated protein kinase kinase kinase 7 isoform X2 [K04427; EC 2.7.11.25]
* MAP3K4 (100058153): mitogen-activated protein kinase kinase kinase 4 isoform X1 [K04428; EC 2.7.11.25]
* MAP2K4 (100073094): dual specificity mitogen-activated protein kinase kinase 4 isoform X1 [K04430; EC 2.7.12.2]
* MAP2K7 (100147230): dual specificity mitogen-activated protein kinase kinase 7 isoform X1 [K04431; EC 2.7.12.2]
* MAP2K3 (100053481): dual specificity mitogen-activated protein kinase kinase 3 [K04432; EC 2.7.12.2]
* MAPK8 (100051798): mitogen-activated protein kinase 8 isoform X1 [K04440; EC 2.7.11.24]
* MAPK10 (100052608): mitogen-activated protein kinase 10 isoform X1 [K04440; EC 2.7.11.24]
* MAPK9 (100057961): mitogen-activated protein kinase 9 isoform X1 [K04440; EC 2.7.11.24]
* MAPK12 (100056239): mitogen-activated protein kinase 12 [K04441; EC 2.7.11.24]
* MAPK11 (100056278): mitogen-activated protein kinase 11 isoform X1 [K04441; EC 2.7.11.24]
* MAPK14 (100063532): mitogen-activated protein kinase 14 isoform X1 [K04441; EC 2.7.11.24]
* MAPK13 (106782258): mitogen-activated protein kinase 13 [K04441; EC 2.7.11.24]
* JUN (100067469): transcription factor AP-1 [K04448]
* ATF2 (100053304): cyclic AMP-dependent transcription factor ATF-2 isoform X1 [K04450]
* PPM1B (100053585): protein phosphatase 1B isoform X1 [K04461; EC 3.1.3.16]
* TLE3 (100052464): transducin-like enhancer protein 3 isoform X11 [K04497]
* TLE2 (100059793): transducin-like enhancer protein 2 isoform X1 [K04497]
* TLE6 (100059827): transducin-like enhancer protein 6 isoform X1 [K04497]
* 100061341: groucho [K04497]
* TLE4 (100062680): transducin-like enhancer protein 4 isoform X1 [K04497]
* TLE7 (106782939): groucho [K04497]
* SIAH1 (100057532): E3 ubiquitin-protein ligase SIAH1 isoform X2 [K04506; EC 2.3.2.27]
* TBL1X (100054115): F-box-like/WD repeat-containing protein TBL1X isoform X1 [K04508]
* TBL1XR1 (100146880): F-box-like/WD repeat-containing protein TBL1XR1 isoform X1 [K04508]
* SOD2 (100034223): superoxide dismutase [Mn], mitochondrial precursor [K04564; EC 1.15.1.1]
* BMP4 (100034048): bone morphogenetic protein 4 precursor [K04662]
* ROS1 (100067115): proto-oncogene tyrosine-protein kinase ROS isoform X1 [K05088; EC 2.7.10.1]
* SRC (100069870): proto-oncogene tyrosine-protein kinase Src isoform X1 [K05704; EC 2.7.10.2]
* PFN4 (100056163): profilin-4 isoform X1 [K05759]
* PFN1 (100061295): profilin-1 [K05759]
* PFN3 (100146754): profilin-3 [K05759]
* PFN2 (100630364): profilin-2 isoform X1 [K05759]
* 102148861: profilin-1 [K05759]
* SHC1 (100063053): SHC-transforming protein 1 isoform X2 [K06279]
* UBE2D1 (100062598): ubiquitin-conjugating enzyme E2 D1 [K06689; EC 2.3.2.23]
* UBE2D4 (100064918): ubiquitin-conjugating enzyme E2 D4 isoform X1 [K06689; EC 2.3.2.23]
* UBE2D2 (100630045): ubiquitin-conjugating enzyme E2 D2 isoform X2 [K06689; EC 2.3.2.23]
* UBE2D3 (100630481): ubiquitin-conjugating enzyme E2 D3 isoform X3 [K06689; EC 2.3.2.23]
* 111771588: ubiquitin-conjugating enzyme E2 D2-like [K06689; EC 2.3.2.23]
* PTPN11 (100056857): tyrosine-protein phosphatase non-receptor type 11 isoform X1 [K07293; EC 3.1.3.48]
* 100146191: tyrosine-protein phosphatase non-receptor type 11 isoform X1 [K07293; EC 3.1.3.48]
* TEC (100061381): tyrosine-protein kinase Tec isoform X1 [K07364; EC 2.7.10.2]
* 100051785: LOW QUALITY PROTEIN: GTPase KRas-like [K07827]
* KRAS (100064473): GTPase KRas isoform X1 [K07827]
* NR2E1 (100072159): nuclear receptor subfamily 2 group E member 1 [K08545]
* CYLD (100050308): ubiquitin carboxyl-terminal hydrolase CYLD isoform X1 [K08601; EC 3.4.19.12]
* TNIK (100057722): TRAF2 and NCK-interacting protein kinase isoform X5 [K08840; EC 2.7.11.1]
* FRK (100072625): tyrosine-protein kinase FRK [K08892; EC 2.7.10.2]
* MEF2A (100050068): myocyte-specific enhancer factor 2A [K09260]
* TBX2 (100147603): T-box transcription factor TBX2 [K10176]
* RASA3 (100069263): Ras GTPase-activating protein 3 [K12380]
* DUOX1 (100070541): dual oxidase 1 [K13411; EC 1.6.3.1, 1.11.1.-]
* DUOX2 (100070566): dual oxidase 2 [K13411; EC 1.6.3.1, 1.11.1.-]
* BMPR1B (100053554): bone morphogenetic protein receptor type-1B isoform X1 [K13578; EC 2.7.11.30]
* XPO1 (100051994): exportin-1 isoform X1 [K14290]
* YWHAZ (100056060): 14-3-3 protein zeta/delta [K16197]
* YWHAB (100056084): 14-3-3 protein beta/alpha [K16197]
* YWHAQ (100057123): 14-3-3 protein theta [K16197]
* SPRY2 (100050086): protein sprouty homolog 2 [K17383]
* CNKSR2 (100059301): connector enhancer of kinase suppressor of ras 2 isoform X1 [K17536]
* STRN3 (100050070): striatin 1/3/4 [K17608]
* STRN (100054418): striatin 1/3/4 [K17608]
* STRN4 (100071175): striatin 1/3/4 [K17608]
* KSR2 (100055035): kinase suppressor of Ras 2 isoform X1 [K18529; EC 2.7.11.1]
* RREB1 (100050903): ras-responsive element-binding protein 1 isoform X2 [K20210]
* PROX1 (100050316): prospero homeobox protein 1 isoform X2 [K20211]
* DUSP10 (100050108): dual specificity protein phosphatase 10 [K20216; EC 3.1.3.16, 3.1.3.48]
* IPO7 (100055677): importin-7 [K20223]
* CIC (100069673): protein capicua homolog isoform X1 [K20225]
* DOK2 (100053679): docking protein 2 isoform X1 [K20234]
* SAMD12 (100057019): sterile alpha motif domain-containing protein 10/12 [K28209]
* SAMD10 (111770058): sterile alpha motif domain-containing protein 10/12 [K28209]

This pathway is MAPK signaling pathway - fly - Equus caballus (horse).
KEGG pathway ecb04013
Class: Environmental Information Processing > Signal transduction

The mitogen-activated protein kinase (MAPK) signaling cascades that are highly conserved from yeast to mammals use protein phosphorylation to convey signals intracellularly, and play a crucial role in mitosis, apoptosis, motility and metabolism. In fruit fly, three major classes of MAPK pathways have been distinguished with little or no redundancy, including extracellular signal-regulated kinase (ERK) / Rolled, c-Jun N-terminal kinase (JNK) / Bsk, and p38 kinase. Signals from growth factors or mitogens are dominantly transduced by the ERK pathway, whereas the JNK and p38 pathways are activated mostly by environmental stresses. The MAPK signaling cascades are typically linked to regulation of gene expression, because transcription factors are often the targets of regulatory phosphorylation events.
